EMBL GEMs Bacillus enclensis SGD 1123: Fatty Acid Degradation
Organism: Bacillus enclensis SGD 1123
3 reactions and 8 genes.
The model file names no subsystems; reactions are grouped by the subsystem or pathway that their identifiers have in BiGG, VMH, KEGG or MetaCyc, so a group may be only a fragment of its pathway.

1. Acyl-CoA dehydrogenase (butanoyl-CoA), EC 1.3.99.2
   Crotonoyl-CoA + H+ + Nicotinamide adenine dinucleotide - reduced => Butanoyl-CoA + Nicotinamide adenine dinucleotide  (cytosol)
   Genes: WP_032086954.1 or WP_032087621.1 or WP_058299156.1 or WP_058299532.1 or WP_058299828.1

2. Acyl-CoA dehydrogenase (hexanoyl-CoA), EC 1.3.1.44
   H+ + Trans-Hex-2-enoyl-CoA + Nicotinamide adenine dinucleotide - reduced => Hexanoyl-CoA (n-C6:0CoA) + Nicotinamide adenine dinucleotide  (cytosol)
   Genes: WP_032086954.1 or WP_058299532.1

3. Fatty acid  CoA ligase  tetradecanoate
   ATP + Coenzyme A + Tetradecanoate (n-C14:0) => AMP + Diphosphate + Tetradecanoyl-CoA (n-C14:0CoA)  (cytosol)
   Genes: WP_058297924.1 or WP_058298077.1 or WP_058298198.1

Genes: WP_032086954.1, WP_032087621.1, WP_058299156.1, WP_058299532.1, WP_058299828.1, WP_058297924.1, WP_058298077.1, WP_058298198.1